Organism: Flavobacterium petrolei. Proteins placed by automatic annotation (unreviewed entries).

Other members. Genes: lspA (DR871_003415, A0A482TPC8)

Pathway: lipoprotein biosynthesis (signal peptide cleavage) (protein modification) in Flavobacterium petrolei.
